Transport reactions in Haemonchus contortus (part 4 of 15)
Subsystem of Haecon_GEMv07 (haecon-GEM), a genome-scale metabolic model of Haemonchus contortus. It holds 3365 reactions and 250 genes.

- glutamine [extracellular] + isoleucine [cytosol] + Na+ [extracellular] → glutamine [cytosol] + isoleucine [extracellular] + Na+ [cytosol]. MAR05631, encoded by V3C99_007156. PMID 14770309, 14770310.
- glutamine [cytosol] + lysine [extracellular] → glutamine [extracellular] + lysine [cytosol]. MAR05909, encoded by V3C99_007156 and V3C99_011790. PMID 14770309, 14770310.
- glutamine [extracellular] + lysine [cytosol] + Na+ [extracellular] → glutamine [cytosol] + lysine [extracellular] + Na+ [cytosol]. MAR05837, encoded by V3C99_007156. PMID 14770309, 14770310.
- glutamine [cytosol] + ornithine [extracellular] → glutamine [extracellular] + ornithine [cytosol]. MAR05941, encoded by V3C99_007156 and V3C99_011790. PMID 14770309, 14770310.
- glutamine [extracellular] + Na+ [extracellular] + ornithine [cytosol] → glutamine [cytosol] + Na+ [cytosol] + ornithine [extracellular]. MAR05839, encoded by V3C99_007156. PMID 14770309, 14770310.
- glutamine [cytosol] + histidine [extracellular] → glutamine [extracellular] + histidine [cytosol]. MAR05957, encoded by V3C99_007156 and V3C99_011790. PMID 14770309, 14770310.
- glutamine [extracellular] + histidine [cytosol] + Na+ [extracellular] → glutamine [cytosol] + histidine [extracellular] + Na+ [cytosol]. MAR05840, encoded by V3C99_007156. PMID 14770309, 14770310.
- D-alanine [cytosol] + glutamine [extracellular] ⇌ D-alanine [extracellular] + glutamine [cytosol]. MAR07643, encoded by V3C99_007156.
- D-alanine [cytosol] + glycine [extracellular] ⇌ D-alanine [extracellular] + glycine [cytosol]. MAR07644, encoded by V3C99_007156.
- D-alanine [extracellular] + H+ [extracellular] → D-alanine [cytosol] + H+ [cytosol]. MAR07645, encoded by V3C99_000117.
- D-alanine [cytosol] → D-alanine [peroxisome]. MAR07646, encoded by V3C99_000117.
- D-alanine [cytosol] + H+ [cytosol] ⇌ D-alanine [lysosome] + H+ [lysosome]. MAR08688, encoded by V3C99_000117.
- D-alanine [extracellular] → D-alanine [cytosol]. MAR09190, encoded by V3C99_007156.
- glycine [cytosol] + Na+ [extracellular] + serine [extracellular] → glycine [extracellular] + Na+ [cytosol] + serine [cytosol]. MAR05632, encoded by V3C99_007156. PMID 14770309, 14770310.
- glycine [extracellular] + Na+ [extracellular] + serine [cytosol] → glycine [cytosol] + Na+ [cytosol] + serine [extracellular]. MAR05589, encoded by V3C99_007156. PMID 14770309, 14770310.
- glycine [cytosol] + methionine [extracellular] + Na+ [extracellular] → glycine [extracellular] + methionine [cytosol] + Na+ [cytosol]. MAR05647, encoded by V3C99_007156. PMID 14770309, 14770310.
- glycine [extracellular] + methionine [cytosol] + Na+ [extracellular] → glycine [cytosol] + methionine [extracellular] + Na+ [cytosol]. MAR05590, encoded by V3C99_007156. PMID 14770309, 14770310.
- glycine [cytosol] + Na+ [extracellular] + tryptophan [extracellular] → glycine [extracellular] + Na+ [cytosol] + tryptophan [cytosol]. MAR05662, encoded by V3C99_007156. PMID 14770309, 14770310.
- glycine [extracellular] + Na+ [extracellular] + tryptophan [cytosol] → glycine [cytosol] + Na+ [cytosol] + tryptophan [extracellular]. MAR05591, encoded by V3C99_007156. PMID 14770309, 14770310.
- glycine [cytosol] + Na+ [extracellular] + phenylalanine [extracellular] → glycine [extracellular] + Na+ [cytosol] + phenylalanine [cytosol]. MAR05677, encoded by V3C99_007156. PMID 14770309, 14770310.
- glycine [extracellular] + Na+ [extracellular] + phenylalanine [cytosol] → glycine [cytosol] + Na+ [cytosol] + phenylalanine [extracellular]. MAR05592, encoded by V3C99_007156. PMID 14770309, 14770310.
- glycine [cytosol] + Na+ [extracellular] + tyrosine [extracellular] → glycine [extracellular] + Na+ [cytosol] + tyrosine [cytosol]. MAR05692, encoded by V3C99_007156. PMID 14770309, 14770310.
- glycine [extracellular] + Na+ [extracellular] + tyrosine [cytosol] → glycine [cytosol] + Na+ [cytosol] + tyrosine [extracellular]. MAR05593, encoded by V3C99_007156. PMID 14770309, 14770310.
- glycine [cytosol] + Na+ [extracellular] + proline [extracellular] → glycine [extracellular] + Na+ [cytosol] + proline [cytosol]. MAR05737, encoded by V3C99_007156. PMID 14770309, 14770310.
- glycine [extracellular] + leucine [cytosol] + Na+ [extracellular] → glycine [cytosol] + leucine [extracellular] + Na+ [cytosol]. MAR05595, encoded by V3C99_007156. PMID 14770309, 14770310.
- glycine [cytosol] + Na+ [extracellular] + valine [extracellular] → glycine [extracellular] + Na+ [cytosol] + valine [cytosol]. MAR05767, encoded by V3C99_007156. PMID 14770309, 14770310.
- glycine [extracellular] + Na+ [extracellular] + proline [cytosol] → glycine [cytosol] + Na+ [cytosol] + proline [extracellular]. MAR05596, encoded by V3C99_007156. PMID 14770309, 14770310.
- glycine [cytosol] + Na+ [extracellular] + threonine [extracellular] → glycine [extracellular] + Na+ [cytosol] + threonine [cytosol]. MAR05782, encoded by V3C99_007156. PMID 14770309, 14770310.
- glycine [extracellular] + Na+ [extracellular] + valine [cytosol] → glycine [cytosol] + Na+ [cytosol] + valine [extracellular]. MAR05598, encoded by V3C99_007156. PMID 14770309, 14770310.
- glycine [cytosol] + homoserine [extracellular] + Na+ [extracellular] → glycine [extracellular] + homoserine [cytosol] + Na+ [cytosol]. MAR05797, encoded by V3C99_007156. PMID 14770309, 14770310.
- glycine [extracellular] + Na+ [extracellular] + threonine [cytosol] → glycine [cytosol] + Na+ [cytosol] + threonine [extracellular]. MAR05599, encoded by V3C99_007156. PMID 14770309, 14770310.
- glycine [cytosol] + lysine [extracellular] → glycine [extracellular] + lysine [cytosol]. MAR05907, encoded by V3C99_007156 and V3C99_011790. PMID 14770309, 14770310.
- glycine [extracellular] + homoserine [cytosol] + Na+ [extracellular] → glycine [cytosol] + homoserine [extracellular] + Na+ [cytosol]. MAR05600, encoded by V3C99_007156. PMID 14770309, 14770310.
- glycine [cytosol] + ornithine [extracellular] → glycine [extracellular] + ornithine [cytosol]. MAR05939, encoded by V3C99_007156 and V3C99_011790. PMID 14770309, 14770310.
- glycine [extracellular] + isoleucine [cytosol] + Na+ [extracellular] → glycine [cytosol] + isoleucine [extracellular] + Na+ [cytosol]. MAR05601, encoded by V3C99_007156. PMID 14770309, 14770310.
- glycine [cytosol] + histidine [extracellular] → glycine [extracellular] + histidine [cytosol]. MAR05955, encoded by V3C99_007156 and V3C99_011790. PMID 14770309, 14770310.
- glycine [extracellular] + lysine [cytosol] + Na+ [extracellular] → glycine [cytosol] + lysine [extracellular] + Na+ [cytosol]. MAR05827, encoded by V3C99_007156. PMID 14770309, 14770310.
- ATP [cytosol] + 3 glycine [cytosol] + H2O [cytosol] → ADP [cytosol] + 3 glycine [extracellular] + H+ [cytosol] + Pi [cytosol]. MAR07737, encoded by V3C99_000700.
- glycine [extracellular] + Na+ [extracellular] + ornithine [cytosol] → glycine [cytosol] + Na+ [cytosol] + ornithine [extracellular]. MAR05829, encoded by V3C99_007156. PMID 14770309, 14770310.
- D-serine [cytosol] + glycine [extracellular] ⇌ D-serine [extracellular] + glycine [cytosol]. MAR08734, encoded by V3C99_007156.
- D-serine [cytosol] + glutamine [extracellular] ⇌ D-serine [extracellular] + glutamine [cytosol]. MAR08733, encoded by V3C99_007156.
- D-serine [extracellular] → D-serine [cytosol]. MAR09191, encoded by V3C99_007156.
- glutamine [cytosol] + H+ [inner mitochondria] → glutamine [mitochondria] + H+ [mitochondria]. MAR05101, no gene assigned. PMID 11004451, 2015813.
- glutamine [mitochondria] + H+ [inner mitochondria] → glutamine [cytosol] + H+ [mitochondria]. MAR05102, no gene assigned.
- glutamine [cytosol] → glutamine [mitochondria]. L-Glutamine Transport via Electroneutral Transporter, no gene assigned.
- glycine [cytosol] ⇌ glycine [peroxisome]. MAR03848, no gene assigned.
- glycine [lysosome] + H+ [lysosome] ⇌ glycine [cytosol] + H+ [cytosol]. Transport of Glycine   via Proton Symport, Reversible, Lysosomal, encoded by V3C99_000117. PMID 11390972, 11959859.
- ATP [cytosol] + glycine [cytosol] + H2O [cytosol] → ADP [cytosol] + glycine [extracellular] + H+ [cytosol] + Pi [cytosol]. Secretion of Glycine  via Secretory Vesicle (ATP Driven), encoded by V3C99_000700. PMID 12750892, 15383652.
- glycine [extracellular] + histidine [cytosol] + Na+ [extracellular] → glycine [cytosol] + histidine [extracellular] + Na+ [cytosol]. MAR05830, encoded by V3C99_007156. PMID 14770309, 14770310.
- H2O + Glycyl-Glycine ⇌ 2 glycine in the cytosol. Hydrolysis of Glycylycine for Uptake, encoded by V3C99_017660. PMID 6993048, 4652039, 4919261, 20178671, 12473676.
- H2O + L-Prolinylglycine ⇌ glycine + proline in the cytosol. Hydrolysis of Glycylproline, encoded by V3C99_003364 or V3C99_003365. PMID 15552267.
- H2O + Leucyl-Glycine ⇌ glycine + leucine in the cytosol. Hydrolysis of Leucylglycine, no gene assigned. most probable reaction. added during gap filling.
- H2O + Glycylleucine ⇌ glycine + leucine in the cytosol. Hydrolysis of Glycylleucine, encoded by V3C99_017660. PMID 4074331, 964683.
- H2O + Glycylproline ⇌ glycine + proline in the cytosol. Hydrolysis of Prolylglycine, encoded by V3C99_003364 or V3C99_003365. PMID 14580160, 2317925, 18340504, 5817414.
- proline [cytosol] → proline [extracellular]. MAR05087, encoded by V3C99_000117 or V3C99_007156. PMID 12930836, 16288981, 911815, 10049700, 10574970, 11389679, 11557028, 11564694, 12824232, 14574404.
- Na+ [extracellular] + proline [extracellular] → Na+ [cytosol] + proline [cytosol]. MAR05322, encoded by V3C99_003405 or V3C99_003418 or V3C99_009061. PMID 12845534, 10823827, 11452978, 15632147.
- proline [cytosol] + tryptophan [extracellular] ⇌ proline [extracellular] + tryptophan [cytosol]. MAR05527, encoded by V3C99_003397. PMID 14770309, 14770310.
- phenylalanine [cytosol] + proline [extracellular] ⇌ phenylalanine [extracellular] + proline [cytosol]. MAR05536, encoded by V3C99_003397. PMID 14770309, 14770310.
- phenylalanine [cytosol] ⇌ phenylalanine [extracellular]. MAR05082, encoded by V3C99_000117 or V3C99_007156. PMID 12930836, 16288981, 911815, 10049700, 10574970, 11389679, 11557028, 11564694, 12824232, 14574404.
- phenylalanine [cytosol] + tyrosine [extracellular] ⇌ phenylalanine [extracellular] + tyrosine [cytosol]. MAR05533, encoded by V3C99_003397. PMID 14770309, 14770310.
- phenylalanine [cytosol] + valine [extracellular] ⇌ phenylalanine [extracellular] + valine [cytosol]. MAR05538, encoded by V3C99_003397. PMID 14770309, 14770310.
- phenylalanine [cytosol] + threonine [extracellular] ⇌ phenylalanine [extracellular] + threonine [cytosol]. MAR05539, encoded by V3C99_003397. PMID 14770309, 14770310.
- homoserine [cytosol] + phenylalanine [extracellular] ⇌ homoserine [extracellular] + phenylalanine [cytosol]. MAR05540, encoded by V3C99_003397. PMID 14770309, 14770310.
- homoserine [cytosol] + tryptophan [extracellular] ⇌ homoserine [extracellular] + tryptophan [cytosol]. MAR05531, encoded by V3C99_003397. PMID 14770309, 14770310.
- homoserine [extracellular] + Na+ [extracellular] + serine [cytosol] → homoserine [cytosol] + Na+ [cytosol] + serine [extracellular]. MAR05800, encoded by V3C99_007156. PMID 14770309, 14770310.
- homoserine [cytosol] + Na+ [extracellular] + serine [extracellular] → homoserine [extracellular] + Na+ [cytosol] + serine [cytosol]. MAR05645, encoded by V3C99_007156. PMID 14770309, 14770310.
- homoserine [extracellular] + methionine [cytosol] + Na+ [extracellular] → homoserine [cytosol] + methionine [extracellular] + Na+ [cytosol]. MAR05801, encoded by V3C99_007156. PMID 14770309, 14770310.
- homoserine [cytosol] + methionine [extracellular] + Na+ [extracellular] → homoserine [extracellular] + methionine [cytosol] + Na+ [cytosol]. MAR05660, encoded by V3C99_007156. PMID 14770309, 14770310.
- homoserine [extracellular] + Na+ [extracellular] + tryptophan [cytosol] → homoserine [cytosol] + Na+ [cytosol] + tryptophan [extracellular]. MAR05802, encoded by V3C99_007156. PMID 14770309, 14770310.
- homoserine [cytosol] + Na+ [extracellular] + tryptophan [extracellular] → homoserine [extracellular] + Na+ [cytosol] + tryptophan [cytosol]. MAR05675, encoded by V3C99_007156. PMID 14770309, 14770310.
- homoserine [extracellular] + Na+ [extracellular] + phenylalanine [cytosol] → homoserine [cytosol] + Na+ [cytosol] + phenylalanine [extracellular]. MAR05803, encoded by V3C99_007156. PMID 14770309, 14770310.
- homoserine [cytosol] + Na+ [extracellular] + phenylalanine [extracellular] → homoserine [extracellular] + Na+ [cytosol] + phenylalanine [cytosol]. MAR05690, encoded by V3C99_007156. PMID 14770309, 14770310.
- homoserine [extracellular] + Na+ [extracellular] + tyrosine [cytosol] → homoserine [cytosol] + Na+ [cytosol] + tyrosine [extracellular]. MAR05804, encoded by V3C99_007156. PMID 14770309, 14770310.
- homoserine [cytosol] + Na+ [extracellular] + tyrosine [extracellular] → homoserine [extracellular] + Na+ [cytosol] + tyrosine [cytosol]. MAR05705, encoded by V3C99_007156. PMID 14770309, 14770310.
- cysteine [cytosol] + homoserine [extracellular] + Na+ [extracellular] → cysteine [extracellular] + homoserine [cytosol] + Na+ [cytosol]. MAR05805, encoded by V3C99_007156. PMID 14770309, 14770310.
- cysteine [extracellular] + Na+ [extracellular] + valine [cytosol] → cysteine [cytosol] + Na+ [cytosol] + valine [extracellular]. MAR05718, encoded by V3C99_007156. PMID 14770309, 14770310.
- cysteine [cytosol] + Na+ [extracellular] + valine [extracellular] → cysteine [extracellular] + Na+ [cytosol] + valine [cytosol]. MAR05775, encoded by V3C99_007156. PMID 14770309, 14770310.
- cysteine [extracellular] + Na+ [extracellular] + threonine [cytosol] → cysteine [cytosol] + Na+ [cytosol] + threonine [extracellular]. MAR05719, encoded by V3C99_007156 or V3C99_017115. PMID 14770309, 14770310.
- cysteine [cytosol] + Na+ [extracellular] + threonine [extracellular] → cysteine [extracellular] + Na+ [cytosol] + threonine [cytosol]. MAR05790, encoded by V3C99_007156 or V3C99_017115. PMID 14770309, 14770310.
- cysteine [extracellular] + homoserine [cytosol] + Na+ [extracellular] → cysteine [cytosol] + homoserine [extracellular] + Na+ [cytosol]. MAR05720, encoded by V3C99_007156. PMID 14770309, 14770310.
- cysteine [cytosol] + isoleucine [extracellular] + Na+ [extracellular] → cysteine [extracellular] + isoleucine [cytosol] + Na+ [cytosol]. MAR05820, encoded by V3C99_007156. PMID 14770309, 14770310.
- cysteine [extracellular] + isoleucine [cytosol] + Na+ [extracellular] → cysteine [cytosol] + isoleucine [extracellular] + Na+ [cytosol]. MAR05721, encoded by V3C99_007156. PMID 14770309, 14770310.
- cysteine [cytosol] + lysine [extracellular] → cysteine [extracellular] + lysine [cytosol]. MAR05915, encoded by V3C99_007156 and V3C99_011790. PMID 14770309, 14770310.
- cysteine [extracellular] + lysine [cytosol] + Na+ [extracellular] → cysteine [cytosol] + lysine [extracellular] + Na+ [cytosol]. MAR05867, encoded by V3C99_007156. PMID 14770309, 14770310.
- cysteine [cytosol] + ornithine [extracellular] → cysteine [extracellular] + ornithine [cytosol]. MAR05947, encoded by V3C99_007156 and V3C99_011790. PMID 14770309, 14770310.
- cysteine [extracellular] + Na+ [extracellular] + ornithine [cytosol] → cysteine [cytosol] + Na+ [cytosol] + ornithine [extracellular]. MAR05869, encoded by V3C99_007156. PMID 14770309, 14770310.
- cysteine [cytosol] + histidine [extracellular] → cysteine [extracellular] + histidine [cytosol]. MAR05963, encoded by V3C99_007156 and V3C99_011790. PMID 14770309, 14770310.
- cysteine [extracellular] + histidine [cytosol] + Na+ [extracellular] → cysteine [cytosol] + histidine [extracellular] + Na+ [cytosol]. MAR05870, encoded by V3C99_007156. PMID 14770309, 14770310.
- cysteine [cytosol] → cysteine [mitochondria]. MAR05121, no gene assigned. PMID 911815, 12930836, 16288981.
- histidine [cytosol] ⇌ histidine [extracellular]. MAR05070, encoded by V3C99_000117 or V3C99_007156. PMID 14770310, 11004451, 15465786, 16082501, 17466261, 7718542, 10049700, 10072483, 10391915, 10574970, 11311135, 11389679, 11557028, 11564694, 11742812, 11827462, 12117417, 12824232, 14574404, 7690540, 9751058, 9759917, 12883891, 16288981, 1904693, 4424190, 6432599, 9868191.
- histidine [cytosol] + lysine [extracellular] ⇌ histidine [extracellular] + lysine [cytosol]. MAR05580, encoded by V3C99_007156. PMID 14770309, 14770310.
- histidine [cytosol] + ornithine [extracellular] ⇌ histidine [extracellular] + ornithine [cytosol]. MAR05585, encoded by V3C99_007156. PMID 14770309, 14770310.
- histidine [extracellular] + serine [cytosol] → histidine [cytosol] + serine [extracellular]. MAR05958, encoded by V3C99_007156 and V3C99_011790. PMID 14770309, 14770310.
- histidine [cytosol] + Na+ [extracellular] + serine [extracellular] → histidine [extracellular] + Na+ [cytosol] + serine [cytosol]. MAR05845, encoded by V3C99_007156. PMID 14770309, 14770310.
- histidine [extracellular] + methionine [cytosol] → histidine [cytosol] + methionine [extracellular]. MAR05959, encoded by V3C99_007156 and V3C99_011790. PMID 14770309, 14770310.
- histidine [cytosol] + methionine [extracellular] + Na+ [extracellular] → histidine [extracellular] + methionine [cytosol] + Na+ [cytosol]. MAR05850, encoded by V3C99_007156. PMID 14770309, 14770310.
- histidine [extracellular] + tryptophan [cytosol] → histidine [cytosol] + tryptophan [extracellular]. MAR05960, encoded by V3C99_007156 and V3C99_011790. PMID 14770309, 14770310.
- histidine [cytosol] + Na+ [extracellular] + tryptophan [extracellular] → histidine [extracellular] + Na+ [cytosol] + tryptophan [cytosol]. MAR05855, encoded by V3C99_007156. PMID 14770309, 14770310.
- histidine [extracellular] + phenylalanine [cytosol] → histidine [cytosol] + phenylalanine [extracellular]. MAR05961, encoded by V3C99_007156 and V3C99_011790. PMID 14770309, 14770310.
- histidine [cytosol] + Na+ [extracellular] + phenylalanine [extracellular] → histidine [extracellular] + Na+ [cytosol] + phenylalanine [cytosol]. MAR05860, encoded by V3C99_007156. PMID 14770309, 14770310.
- histidine [extracellular] + tyrosine [cytosol] → histidine [cytosol] + tyrosine [extracellular]. MAR05962, encoded by V3C99_007156 and V3C99_011790. PMID 14770309, 14770310.
- histidine [cytosol] + Na+ [extracellular] + tyrosine [extracellular] → histidine [extracellular] + Na+ [cytosol] + tyrosine [cytosol]. MAR05865, encoded by V3C99_007156. PMID 14770309, 14770310.
- histidine [extracellular] + leucine [cytosol] → histidine [cytosol] + leucine [extracellular]. MAR05964, encoded by V3C99_007156 and V3C99_011790. PMID 14770309, 14770310.
- histidine [cytosol] + leucine [extracellular] + Na+ [extracellular] → histidine [extracellular] + leucine [cytosol] + Na+ [cytosol]. MAR05875, encoded by V3C99_007156. PMID 14770309, 14770310.
- histidine [extracellular] + proline [cytosol] → histidine [cytosol] + proline [extracellular]. MAR05965, encoded by V3C99_007156 and V3C99_011790. PMID 14770309, 14770310.
- histidine [cytosol] + Na+ [extracellular] + proline [extracellular] → histidine [extracellular] + Na+ [cytosol] + proline [cytosol]. MAR05880, encoded by V3C99_007156. PMID 14770309, 14770310.
- histidine [extracellular] + valine [cytosol] → histidine [cytosol] + valine [extracellular]. MAR05967, encoded by V3C99_007156 and V3C99_011790. PMID 14770309, 14770310.
- histidine [cytosol] + Na+ [extracellular] + valine [extracellular] → histidine [extracellular] + Na+ [cytosol] + valine [cytosol]. MAR05890, encoded by V3C99_007156. PMID 14770309, 14770310.
- histidine [extracellular] + threonine [cytosol] → histidine [cytosol] + threonine [extracellular]. MAR05968, encoded by V3C99_007156 and V3C99_011790. PMID 14770309, 14770310.
- histidine [cytosol] + Na+ [extracellular] + threonine [extracellular] → histidine [extracellular] + Na+ [cytosol] + threonine [cytosol]. MAR05895, encoded by V3C99_007156. PMID 14770309, 14770310.
- histidine [extracellular] + homoserine [cytosol] → histidine [cytosol] + homoserine [extracellular]. MAR05969, encoded by V3C99_007156 and V3C99_011790. PMID 14770309, 14770310.
- histidine [cytosol] + homoserine [extracellular] + Na+ [extracellular] → histidine [extracellular] + homoserine [cytosol] + Na+ [cytosol]. MAR05900, encoded by V3C99_007156. PMID 14770309, 14770310.
- histidine [extracellular] + isoleucine [cytosol] → histidine [cytosol] + isoleucine [extracellular]. MAR05970, encoded by V3C99_007156 and V3C99_011790. PMID 14770309, 14770310.
- histidine [cytosol] + isoleucine [extracellular] + Na+ [extracellular] → histidine [extracellular] + isoleucine [cytosol] + Na+ [cytosol]. MAR05905, encoded by V3C99_007156. PMID 14770309, 14770310.
- chloride [extracellular] + histidine [extracellular] + 2 Na+ [extracellular] → chloride [cytosol] + histidine [cytosol] + 2 Na+ [cytosol]. MAR09593, encoded by V3C99_002716.
- H+ [cytosol] + histidine [cytosol] + lysine [mitochondria] → H+ [mitochondria] + histidine [mitochondria] + lysine [cytosol]. MAR06303, encoded by V3C99_002294. PMID 14598172.
- histidine [mitochondria] + lysine [cytosol] + H+ [inner mitochondria] → H+ [mitochondria] + histidine [cytosol] + lysine [mitochondria]. MAR06304, encoded by V3C99_002294. PMID 14598172.
- H+ [cytosol] + histidine [cytosol] + ornithine [mitochondria] → H+ [mitochondria] + histidine [mitochondria] + ornithine [cytosol]. MAR06313, encoded by V3C99_002294. PMID 14598172.
- histidine [mitochondria] + ornithine [cytosol] + H+ [inner mitochondria] → H+ [mitochondria] + histidine [cytosol] + ornithine [mitochondria]. MAR06314, encoded by V3C99_002294. PMID 14598172.
- citrulline [mitochondria] + histidine [cytosol] + H+ [inner mitochondria] → citrulline [cytosol] + H+ [mitochondria] + histidine [mitochondria]. MAR06316, encoded by V3C99_002294. PMID 14598172.
- citrulline [cytosol] + H+ [cytosol] + lysine [mitochondria] → citrulline [mitochondria] + H+ [mitochondria] + lysine [cytosol]. MAR06305, encoded by V3C99_002294. PMID 14598172.
- citrulline [mitochondria] + lysine [cytosol] + H+ [inner mitochondria] → citrulline [cytosol] + H+ [mitochondria] + lysine [mitochondria]. MAR06306, encoded by V3C99_002294. PMID 14598172.
- citrulline [cytosol] + histidine [mitochondria] + H+ [inner mitochondria] → citrulline [mitochondria] + H+ [mitochondria] + histidine [cytosol]. MAR06315, encoded by V3C99_002294. PMID 14598172.
- citrulline [mitochondria] + ornithine [cytosol] + H+ [inner mitochondria] → citrulline [cytosol] + H+ [mitochondria] + ornithine [mitochondria]. MAR06317, encoded by V3C99_002294. PMID 14598172.
- citrulline [cytosol] + H+ [cytosol] + ornithine [mitochondria] → citrulline [mitochondria] + H+ [mitochondria] + ornithine [cytosol]. MAR06318, encoded by V3C99_002294. PMID 14598172.
- citrulline [mitochondria] + H+ [inner mitochondria] → citrulline [cytosol] + H+ [mitochondria]. MAR06327, encoded by V3C99_002294. PMID 14598172, 8132483.
- citrulline [mitochondria] ⇌ citrulline [cytosol]. Citrulline Mitochondrial Transport via Proton Antiport, encoded by V3C99_002294. PMID 14598172.
- citrulline [cytosol] + ornithine [mitochondria] → citrulline [mitochondria] + ornithine [cytosol]. Mitochondrial Carrier (Mc) Tcdb:2.A.29.19.1, encoded by V3C99_002294. PMID 14770309, 14770310.
- lysine [cytosol] + ornithine [extracellular] ⇌ lysine [extracellular] + ornithine [cytosol]. MAR05579, encoded by V3C99_007156. PMID 14770309, 14770310.
- lysine [extracellular] + serine [cytosol] → lysine [cytosol] + serine [extracellular]. MAR05910, encoded by V3C99_007156 and V3C99_011790. PMID 14770309, 14770310.
- lysine [cytosol] + Na+ [extracellular] + serine [extracellular] → lysine [extracellular] + Na+ [cytosol] + serine [cytosol]. MAR05842, encoded by V3C99_007156 or V3C99_011790. PMID 14770309, 14770310.
- lysine [extracellular] + methionine [cytosol] → lysine [cytosol] + methionine [extracellular]. MAR05911, encoded by V3C99_007156 and V3C99_011790. PMID 14770309, 14770310.
- lysine [cytosol] + methionine [extracellular] + Na+ [extracellular] → lysine [extracellular] + methionine [cytosol] + Na+ [cytosol]. MAR05847, encoded by V3C99_007156. PMID 14770309, 14770310.
- lysine [extracellular] + tryptophan [cytosol] → lysine [cytosol] + tryptophan [extracellular]. MAR05912, encoded by V3C99_007156 and V3C99_011790. PMID 14770309, 14770310.
- lysine [cytosol] + Na+ [extracellular] + tryptophan [extracellular] → lysine [extracellular] + Na+ [cytosol] + tryptophan [cytosol]. MAR05852, encoded by V3C99_007156. PMID 14770309, 14770310.
- lysine [extracellular] + phenylalanine [cytosol] → lysine [cytosol] + phenylalanine [extracellular]. MAR05913, encoded by V3C99_007156 and V3C99_011790. PMID 14770309, 14770310.
- lysine [cytosol] + Na+ [extracellular] + phenylalanine [extracellular] → lysine [extracellular] + Na+ [cytosol] + phenylalanine [cytosol]. MAR05857, encoded by V3C99_007156. PMID 14770309, 14770310.
- lysine [extracellular] + tyrosine [cytosol] → lysine [cytosol] + tyrosine [extracellular]. MAR05914, encoded by V3C99_007156 and V3C99_011790. PMID 14770309, 14770310.
- lysine [cytosol] + Na+ [extracellular] + tyrosine [extracellular] → lysine [extracellular] + Na+ [cytosol] + tyrosine [cytosol]. MAR05862, encoded by V3C99_007156. PMID 14770309, 14770310.
- leucine [cytosol] + lysine [extracellular] → leucine [extracellular] + lysine [cytosol]. MAR05916, encoded by V3C99_007156 and V3C99_011790. PMID 14770309, 14770310.
- leucine [extracellular] + Na+ [extracellular] + serine [cytosol] → leucine [cytosol] + Na+ [cytosol] + serine [extracellular]. MAR05725, encoded by V3C99_007156. PMID 14770309, 14770310.
- leucine [cytosol] + Na+ [extracellular] + serine [extracellular] → leucine [extracellular] + Na+ [cytosol] + serine [cytosol]. MAR05640, encoded by V3C99_007156. PMID 14770309, 14770310.
- leucine [extracellular] + methionine [cytosol] + Na+ [extracellular] → leucine [cytosol] + methionine [extracellular] + Na+ [cytosol]. MAR05726, encoded by V3C99_007156. PMID 14770309, 14770310.
- leucine [cytosol] + methionine [extracellular] + Na+ [extracellular] → leucine [extracellular] + methionine [cytosol] + Na+ [cytosol]. MAR05655, encoded by V3C99_007156. PMID 14770309, 14770310.
- leucine [extracellular] + Na+ [extracellular] + tryptophan [cytosol] → leucine [cytosol] + Na+ [cytosol] + tryptophan [extracellular]. MAR05727, encoded by V3C99_007156. PMID 14770309, 14770310.
- leucine [cytosol] + Na+ [extracellular] + tryptophan [extracellular] → leucine [extracellular] + Na+ [cytosol] + tryptophan [cytosol]. MAR05670, encoded by V3C99_007156. PMID 14770309, 14770310.
- leucine [extracellular] + Na+ [extracellular] + phenylalanine [cytosol] → leucine [cytosol] + Na+ [cytosol] + phenylalanine [extracellular]. MAR05728, encoded by V3C99_007156. PMID 14770309, 14770310.
- leucine [cytosol] + Na+ [extracellular] + phenylalanine [extracellular] → leucine [extracellular] + Na+ [cytosol] + phenylalanine [cytosol]. MAR05685, encoded by V3C99_007156. PMID 14770309, 14770310.
- leucine [extracellular] + Na+ [extracellular] + tyrosine [cytosol] → leucine [cytosol] + Na+ [cytosol] + tyrosine [extracellular]. MAR05729, encoded by V3C99_007156. PMID 14770309, 14770310.
- leucine [cytosol] + Na+ [extracellular] + tyrosine [extracellular] → leucine [extracellular] + Na+ [cytosol] + tyrosine [cytosol]. MAR05700, encoded by V3C99_007156. PMID 14770309, 14770310.
- leucine [extracellular] + Na+ [extracellular] + proline [cytosol] → leucine [cytosol] + Na+ [cytosol] + proline [extracellular]. MAR05731, encoded by V3C99_007156. PMID 14770309, 14770310.
- leucine [cytosol] + Na+ [extracellular] + proline [extracellular] → leucine [extracellular] + Na+ [cytosol] + proline [cytosol]. MAR05746, encoded by V3C99_007156. PMID 14770309, 14770310.
- leucine [extracellular] + Na+ [extracellular] + valine [cytosol] → leucine [cytosol] + Na+ [cytosol] + valine [extracellular]. MAR05733, encoded by V3C99_007156. PMID 14770309, 14770310.
- leucine [cytosol] + Na+ [extracellular] + valine [extracellular] → leucine [extracellular] + Na+ [cytosol] + valine [cytosol]. MAR05776, encoded by V3C99_007156. PMID 14770309, 14770310.
- leucine [extracellular] + Na+ [extracellular] + threonine [cytosol] → leucine [cytosol] + Na+ [cytosol] + threonine [extracellular]. MAR05734, encoded by V3C99_007156. PMID 14770309, 14770310.
- leucine [cytosol] + Na+ [extracellular] + threonine [extracellular] → leucine [extracellular] + Na+ [cytosol] + threonine [cytosol]. MAR05791, encoded by V3C99_007156. PMID 14770309, 14770310.
- homoserine [cytosol] + leucine [extracellular] + Na+ [extracellular] → homoserine [extracellular] + leucine [cytosol] + Na+ [cytosol]. MAR05735, encoded by V3C99_007156. PMID 14770309, 14770310.
- homoserine [extracellular] + leucine [cytosol] + Na+ [extracellular] → homoserine [cytosol] + leucine [extracellular] + Na+ [cytosol]. MAR05806, encoded by V3C99_007156. PMID 14770309, 14770310.
- homoserine [cytosol] + Na+ [extracellular] + proline [extracellular] → homoserine [extracellular] + Na+ [cytosol] + proline [cytosol]. MAR05750, encoded by V3C99_007156. PMID 14770309, 14770310.
- homoserine [extracellular] + Na+ [extracellular] + proline [cytosol] → homoserine [cytosol] + Na+ [cytosol] + proline [extracellular]. MAR05807, encoded by V3C99_007156. PMID 14770309, 14770310.
- homoserine [cytosol] + Na+ [extracellular] + valine [extracellular] → homoserine [extracellular] + Na+ [cytosol] + valine [cytosol]. MAR05780, encoded by V3C99_007156. PMID 14770309, 14770310.
- homoserine [extracellular] + Na+ [extracellular] + valine [cytosol] → homoserine [cytosol] + Na+ [cytosol] + valine [extracellular]. MAR05809, encoded by V3C99_007156. PMID 14770309, 14770310.
- homoserine [cytosol] + Na+ [extracellular] + threonine [extracellular] → homoserine [extracellular] + Na+ [cytosol] + threonine [cytosol]. MAR05795, encoded by V3C99_007156. PMID 14770309, 14770310.
- homoserine [extracellular] + Na+ [extracellular] + threonine [cytosol] → homoserine [cytosol] + Na+ [cytosol] + threonine [extracellular]. MAR05810, encoded by V3C99_007156. PMID 14770309, 14770310.
- homoserine [cytosol] + isoleucine [extracellular] + Na+ [extracellular] → homoserine [extracellular] + isoleucine [cytosol] + Na+ [cytosol]. MAR05826, encoded by V3C99_007156. PMID 14770309, 14770310.
- homoserine [extracellular] + isoleucine [cytosol] + Na+ [extracellular] → homoserine [cytosol] + isoleucine [extracellular] + Na+ [cytosol]. MAR05811, encoded by V3C99_007156. PMID 14770309, 14770310.
- homoserine [cytosol] + lysine [extracellular] → homoserine [extracellular] + lysine [cytosol]. MAR05921, encoded by V3C99_007156 and V3C99_011790. PMID 14770309, 14770310.
- homoserine [extracellular] + lysine [cytosol] + Na+ [extracellular] → homoserine [cytosol] + lysine [extracellular] + Na+ [cytosol]. MAR05897, encoded by V3C99_007156. PMID 14770309, 14770310.
- homoserine [cytosol] + ornithine [extracellular] → homoserine [extracellular] + ornithine [cytosol]. MAR05953, encoded by V3C99_007156 and V3C99_011790. PMID 14770309, 14770310.
- homoserine [extracellular] + Na+ [extracellular] + ornithine [cytosol] → homoserine [cytosol] + Na+ [cytosol] + ornithine [extracellular]. MAR05899, encoded by V3C99_007156. PMID 14770309, 14770310.
- homoserine [mitochondria] ⇌ homoserine [cytosol]. Transport of L-Homoserine, Mitochondrial, no gene assigned.
- ornithine [extracellular] + serine [cytosol] → ornithine [cytosol] + serine [extracellular]. MAR05942, encoded by V3C99_007156 and V3C99_011790. PMID 14770309, 14770310.
- Na+ [extracellular] + ornithine [cytosol] + serine [extracellular] → Na+ [cytosol] + ornithine [extracellular] + serine [cytosol]. MAR05844, encoded by V3C99_007156. PMID 14770309, 14770310.
- methionine [cytosol] + ornithine [extracellular] → methionine [extracellular] + ornithine [cytosol]. MAR05943, encoded by V3C99_007156 and V3C99_011790. PMID 14770309, 14770310.
- methionine [extracellular] + Na+ [extracellular] → methionine [cytosol] + Na+ [cytosol]. MAR05324, encoded by V3C99_005356. PMID 12845534.
- methionine [cytosol] → methionine [extracellular]. MAR05073, encoded by V3C99_000117 or V3C99_007156. PMID 12930836, 16288981, 911815, 10049700, 10574970, 11389679, 11557028, 11564694, 12824232, 14574404.
- methionine [extracellular] + Na+ [extracellular] + serine [cytosol] → methionine [cytosol] + Na+ [cytosol] + serine [extracellular]. MAR05650, encoded by V3C99_007156. PMID 14770309, 14770310.
- methionine [cytosol] + Na+ [extracellular] + serine [extracellular] → methionine [extracellular] + Na+ [cytosol] + serine [cytosol]. MAR05635, encoded by V3C99_007156. PMID 14770309, 14770310.
- methionine [extracellular] + Na+ [extracellular] + tryptophan [cytosol] → methionine [cytosol] + Na+ [cytosol] + tryptophan [extracellular]. MAR05651, encoded by V3C99_007156. PMID 14770309, 14770310.
- methionine [cytosol] + Na+ [extracellular] + tryptophan [extracellular] → methionine [extracellular] + Na+ [cytosol] + tryptophan [cytosol]. MAR05666, encoded by V3C99_007156. PMID 14770309, 14770310.
- methionine [extracellular] + Na+ [extracellular] + phenylalanine [cytosol] → methionine [cytosol] + Na+ [cytosol] + phenylalanine [extracellular]. MAR05652, encoded by V3C99_007156. PMID 14770309, 14770310.
- methionine [cytosol] + Na+ [extracellular] + phenylalanine [extracellular] → methionine [extracellular] + Na+ [cytosol] + phenylalanine [cytosol]. MAR05681, encoded by V3C99_007156. PMID 14770309, 14770310.
- methionine [extracellular] + Na+ [extracellular] + tyrosine [cytosol] → methionine [cytosol] + Na+ [cytosol] + tyrosine [extracellular]. MAR05653, encoded by V3C99_007156. PMID 14770309, 14770310.
- methionine [cytosol] + Na+ [extracellular] + tyrosine [extracellular] → methionine [extracellular] + Na+ [cytosol] + tyrosine [cytosol]. MAR05696, encoded by V3C99_007156. PMID 14770309, 14770310.
- methionine [extracellular] + Na+ [extracellular] + proline [cytosol] → methionine [cytosol] + Na+ [cytosol] + proline [extracellular]. MAR05656, encoded by V3C99_007156. PMID 14770309, 14770310.
- methionine [cytosol] + Na+ [extracellular] + proline [extracellular] → methionine [extracellular] + Na+ [cytosol] + proline [cytosol]. MAR05741, encoded by V3C99_007156. PMID 14770309, 14770310.
- methionine [extracellular] + Na+ [extracellular] + valine [cytosol] → methionine [cytosol] + Na+ [cytosol] + valine [extracellular]. MAR05658, encoded by V3C99_007156. PMID 14770309, 14770310.
- methionine [cytosol] + Na+ [extracellular] + valine [extracellular] → methionine [extracellular] + Na+ [cytosol] + valine [cytosol]. MAR05771, encoded by V3C99_007156. PMID 14770309, 14770310.
- methionine [extracellular] + Na+ [extracellular] + threonine [cytosol] → methionine [cytosol] + Na+ [cytosol] + threonine [extracellular]. MAR05659, encoded by V3C99_007156. PMID 14770309, 14770310.
- methionine [cytosol] + Na+ [extracellular] + threonine [extracellular] → methionine [extracellular] + Na+ [cytosol] + threonine [cytosol]. MAR05786, encoded by V3C99_007156. PMID 14770309, 14770310.
- isoleucine [cytosol] + methionine [extracellular] + Na+ [extracellular] → isoleucine [extracellular] + methionine [cytosol] + Na+ [cytosol]. MAR05661, encoded by V3C99_007156. PMID 14770309, 14770310.
- isoleucine [extracellular] + Na+ [extracellular] + serine [cytosol] → isoleucine [cytosol] + Na+ [cytosol] + serine [extracellular]. MAR05815, encoded by V3C99_007156. PMID 14770309, 14770310.
- isoleucine [cytosol] + Na+ [extracellular] + serine [extracellular] → isoleucine [extracellular] + Na+ [cytosol] + serine [cytosol]. MAR05646, encoded by V3C99_007156. PMID 14770309, 14770310.
- isoleucine [extracellular] + methionine [cytosol] + Na+ [extracellular] → isoleucine [cytosol] + methionine [extracellular] + Na+ [cytosol]. MAR05816, encoded by V3C99_007156. PMID 14770309, 14770310.